signalling > G-proteins;minor CHO metabolism > others;protein > synthesis > ribosome biogenesis
Chlamydomonas reinhardtii, MapMan bin assignment (MapMan 3, JGI v5.5)

Parent bin: signalling > G-proteins;minor CHO metabolism > others;protein > synthesis
Child terms with annotated genes: signalling > G-proteins;minor CHO metabolism > others;protein > synthesis > ribosome biogenesis > export from nucleus (4)

Genes assigned to this bin (1):
- CHLRE_07g340050v5 (uncharacterized protein)

Further genes annotated to more specific terms (4):
CHLRE_10g459500v5, CHLRE_12g533050v5, CHLRE_13g577800v5, CHLRE_16g680944v5
